# Propanoate metabolism - Streptococcus dentalis
KEGG pathway sden00640
Organism: Streptococcus dentalis (Prokaryotes > Bacteria > Bacilli > Streptococcus)
Genes are placed on KEGG's reference pathway by orthology. The organism may not use every step.
Class: Metabolism > Carbohydrate metabolism

## Reactions
  Propanoyl phosphate <=> Propanoyl-CoA. Propanoyl-CoA + Orthophosphate <=> Propanoyl phosphate + CoA (R00921, EC 2.3.1.8). Catalysed by phosphate acetyltransferase: pta (SM121_07085).
  2-Oxobutanoate <=> Propanoyl-CoA. 2-Oxobutanoate + CoA <=> Propanoyl-CoA + Formate (R06987, EC 2.3.1.54). Catalysed by formate C-acetyltransferase: pflB (SM121_03420).
  Enzyme N6-(dihydrolipoyl)lysine => Enzyme N6-(lipoyl)lysine. Enzyme N6-(dihydrolipoyl)lysine + NAD+ <=> Enzyme N6-(lipoyl)lysine + NADH + H+ (R07618, EC 1.8.1.4). Catalysed by dihydrolipoyl dehydrogenase: lpdA (SM121_06780).
  Propanoate <=> Propanoyl phosphate. ATP + Propanoate <=> ADP + Propanoyl phosphate (R01353, EC 2.7.2.1). Catalysed by acetate kinase: SM121_01060.
  Acetyl-CoA => Malonyl-CoA. ATP + Acetyl-CoA + HCO3- <=> ADP + Orthophosphate + Malonyl-CoA (R00742, EC 6.4.1.2). Catalysed by acetyl-CoA carboxylase, biotin carboxylase subunit: SM121_09655; acetyl-CoA carboxylase carboxyl transferase subunit alpha: SM121_09645; acetyl-CoA carboxylase carboxyl transferase subunit beta: accD (SM121_09650); acetyl-CoA carboxylase biotin carboxyl carrier protein: accB (SM121_09665).
  2-Hydroxybutanoic acid <=> 2-Oxobutanoate. 2-Hydroxybutanoic acid + NAD+ <=> 2-Oxobutanoate + NADH + H+ (R01000, EC 1.1.1.27). Catalysed by L-lactate dehydrogenase: SM121_07155, SM121_08680.
  Hydroxyacetone => Propane-1,2-diol. Propane-1,2-diol + NAD+ <=> Hydroxyacetone + NADH + H+ (R10717, EC 1.1.1.6). Catalysed by glycerol dehydrogenase: SM121_00810.
  (S)-Lactaldehyde <=> Methylglyoxal. (S)-Lactaldehyde + NAD+ <=> Methylglyoxal + NADH + H+ (R10715, EC 1.1.1.6). Catalysed by glycerol dehydrogenase: SM121_00810.
